Fe-Mo cofactor biosynthesis in Vibrio aerogenes CECT 7868

Class: Cofactor biosynthesis. Proteins placed by automatic annotation (unreviewed entries).

Other members. Genes: nifB (VA7868_00901, A0A1M5WWT1), nifK_2 (VA7868_00933, A0A1M5WYJ6), nifD_2 (VA7868_00934, A0A1M5WYL7)
